Tryptophan metabolism - Helicobacter hepaticus
KEGG pathway hhe00380
Organism: Helicobacter hepaticus (Prokaryotes > Bacteria > Campylobacterota > Helicobacter)
Derived from the reference map by orthology, which does not show that the pathway is active here.
Class: Metabolism > Amino acid metabolism

Reactions
  3-Hydroxyanthranilate => Cinnavalininate. 2 3-Hydroxyanthranilate + 4 Oxygen <=> Cinnavalininate + 2 Superoxide + 2 Hydrogen peroxide + 2 H+ (R02670, EC 1.11.1.6). Catalysed by catalase: katA (HH_0043), HH_1219.
